C5-Branched dibasic acid metabolism - Mycobacterium spongiae
KEGG pathway mspg00660
Organism: Mycobacterium spongiae (Prokaryotes > Bacteria > Actinomycetota > Mycobacterium)
The steps and any description are KEGG's general ones. This genome's genes are matched to them by orthology.
Class: Metabolism > Carbohydrate metabolism

Isoleucine biosynthesis, pyruvate => 2-oxobutanoate (module M00535, partly present)
(1) Pyruvate => (R)-2-Methylmalate. Reaction R07399. No gene is listed for this step.
(2) (R)-2-Methylmalate <=> 2-Methylmaleate. (R)-2-Methylmalate <=> 2-Methylmaleate + H2O (R03896, EC 4.2.1.35). Catalysed by 3-isopropylmalate/(R)-2-methylmalate dehydratase large subunit: leuC (F6B93_06975); 3-isopropylmalate/(R)-2-methylmalate dehydratase small subunit: leuD (F6B93_06980).
(3) 2-Methylmaleate <=> D-erythro-3-Methylmalate. 2-Methylmaleate + H2O <=> D-erythro-3-Methylmalate (R03898, EC 4.2.1.35). Catalysed by 3-isopropylmalate/(R)-2-methylmalate dehydratase large subunit: leuC; 3-isopropylmalate/(R)-2-methylmalate dehydratase small subunit: leuD.
(4) D-erythro-3-Methylmalate <=> 2-Oxobutanoate. 2-Oxobutanoate + CO2 + NADH + H+ <=> D-erythro-3-Methylmalate + NAD+ (R00994, EC 1.1.1.85). Catalysed by 3-isopropylmalate dehydrogenase: F6B93_06935.

Further reactions
* Pyruvate => (S)-2-Acetolactate. (S)-2-Acetolactate + CO2 <=> 2 Pyruvate (R00226, EC 2.2.1.6). Catalysed by acetolactate synthase I/II/III large subunit: F6B93_02400, F6B93_06915, F6B93_20185; acetolactate synthase I/III small subunit: ilvN (F6B93_06920).
* Itaconate <=> Itaconyl-CoA. ATP + Itaconate + CoA <=> ADP + Orthophosphate + Itaconyl-CoA (R02404, EC 6.2.1.5). Catalysed by succinyl-CoA synthetase alpha subunit: sucD (F6B93_18335); succinyl-CoA synthetase beta subunit: sucC (F6B93_18340).
